Organism: Bifidobacterium bombi DSM 19703. Proteins placed by automatic annotation (unreviewed entries).

Sub-pathway: IMP from hypoxanthine
Step 1 of 1: hypoxanthine phosphoribosyltransferase (EC 2.4.2.8). Genes: BBOMB_0357 (A0A080N260)
  GMP + diphosphate = guanine + 5-phospho-alpha-D-ribose 1-diphosphate [RHEA:25424]
  IMP + diphosphate = hypoxanthine + 5-phospho-alpha-D-ribose 1-diphosphate [RHEA:17973]

Pathway: IMP biosynthesis via salvage pathway (purine metabolism) in Bifidobacterium bombi DSM 19703.
